A KEGG organism pathway
Organism: Orrella marina (Prokaryotes > Bacteria > Betaproteobacteria > Orrella)
Genes are placed on KEGG's reference pathway by orthology. The organism may not use every step.

Reactions:
3-Oxopropanoate => Acetyl-CoA. 3-Oxopropanoate + CoA + NAD+ <=> Acetyl-CoA + CO2 + NADH + H+ (R00705, EC 1.2.1.18, 1.2.1.27). Catalysed by malonate-semialdehyde dehydrogenase (acetylating) / methylmalonate-semialdehyde dehydrogenase: mmsA (DBV39_18775).
3-Oxopropanoate => Acetyl-CoA. 3-Oxopropanoate + CoA + NADP+ <=> Acetyl-CoA + CO2 + NADPH + H+ (R00706, EC 1.2.1.18). Catalysed by malonate-semialdehyde dehydrogenase (acetylating) / methylmalonate-semialdehyde dehydrogenase: mmsA.
Oxaloacetate + Propanoyl-CoA <=> 2-Methylcitrate. 2-Methylcitrate + CoA <=> Propanoyl-CoA + Oxaloacetate + H2O (R00931, EC 2.3.3.5). Catalysed by 2-methylcitrate synthase: DBV39_09150.
2-Methyl-trans-aconitate <=> (Z)-But-2-ene-1,2,3-tricarboxylate (R11264, EC 5.3.3.-). Catalysed by 2-methylaconitate isomerase: prpF (DBV39_18510).
(Z)-But-2-ene-1,2,3-tricarboxylate <=> (2S,3R)-3-Hydroxybutane-1,2,3-tricarboxylate. (2S,3R)-3-Hydroxybutane-1,2,3-tricarboxylate <=> (Z)-But-2-ene-1,2,3-tricarboxylate + H2O (R04425, EC 4.2.1.99). Catalysed by aconitate hydratase 2 / 2-methylisocitrate dehydratase: DBV39_09165.
(2S,3R)-3-Hydroxybutane-1,2,3-tricarboxylate <=> Succinate. (2S,3R)-3-Hydroxybutane-1,2,3-tricarboxylate <=> Pyruvate + Succinate (R00409, EC 4.1.3.30). Catalysed by methylisocitrate lyase: DBV39_15125, DBV39_09145.
Propanoyl-CoA <=> Propionyladenylate. Propionyladenylate + CoA <=> AMP + Propanoyl-CoA (R00926, EC 6.2.1.1, 6.2.1.17). Catalysed by acetyl-CoA synthetase: DBV39_03395, DBV39_03430, DBV39_08565, acs (DBV39_08640), DBV39_09355; propionyl-CoA synthetase: DBV39_08645.
Propionyladenylate <=> Propanoate. ATP + Propanoate <=> Diphosphate + Propionyladenylate (R01354, EC 6.2.1.1, 6.2.1.17). Catalysed by acetyl-CoA synthetase: DBV39_03395, DBV39_03430, DBV39_08565, acs, DBV39_09355; propionyl-CoA synthetase: DBV39_08645.
Propanoate <=> Propanoyl-CoA. ATP + Propanoate + CoA <=> ADP + Orthophosphate + Propanoyl-CoA (R00920, EC 6.2.1.13). Catalysed by acetate---CoA ligase (ADP-forming): DBV39_02245, DBV39_12645, DBV39_02830, DBV39_04660, DBV39_13900, DBV39_18480.
Propanoyl phosphate <=> Propanoyl-CoA. Propanoyl-CoA + Orthophosphate <=> Propanoyl phosphate + CoA (R00921, EC 2.3.1.8). Catalysed by phosphate acetyltransferase: DBV39_08100.
Enzyme N6-(dihydrolipoyl)lysine => Enzyme N6-(lipoyl)lysine. Enzyme N6-(dihydrolipoyl)lysine + NAD+ <=> Enzyme N6-(lipoyl)lysine + NADH + H+ (R07618, EC 1.8.1.4). Catalysed by dihydrolipoyl dehydrogenase: lpdA (DBV39_09065), DBV39_05435, lpdA (DBV39_03460).
Propanoate <=> Propanoyl-CoA. Acetyl-CoA + Propanoate <=> Acetate + Propanoyl-CoA (R00928, EC 2.8.3.1). Catalysed by propionate CoA-transferase: DBV39_12385.
Propanoate <=> Propanoyl phosphate. ATP + Propanoate <=> ADP + Propanoyl phosphate (R01353, EC 2.7.2.1). Catalysed by acetate kinase: DBV39_18605.
Propenoyl-CoA => Propanoyl-CoA. Propanoyl-CoA + NADP+ <=> Propenoyl-CoA + NADPH + H+ (R00919, EC 1.3.1.-). Catalysed by acrylyl-CoA reductase (NADPH): DBV39_12400.
3-Oxopropanoate <=> beta-Alanine. L-Alanine + 3-Oxopropanoate <=> Pyruvate + beta-Alanine (R00907, EC 2.6.1.18). Catalysed by beta-alanine--pyruvate transaminase: DBV39_18600.
Acetyl-CoA => Malonyl-CoA. ATP + Acetyl-CoA + HCO3- <=> ADP + Orthophosphate + Malonyl-CoA (R00742, EC 6.4.1.2). Catalysed by acetyl-CoA carboxylase, biotin carboxylase subunit: accC (DBV39_17080); acetyl-CoA carboxylase carboxyl transferase subunit alpha: DBV39_07660; acetyl-CoA carboxylase carboxyl transferase subunit beta: DBV39_08875; acetyl-CoA carboxylase biotin carboxyl carrier protein: DBV39_02910, DBV39_17075.
Malonyl-CoA => Acetyl-CoA. Malonyl-CoA <=> Acetyl-CoA + CO2 (R00233, EC 4.1.1.9). Catalysed by malonyl-CoA decarboxylase: DBV39_15680.
(S)-Methylmalonate semialdehyde => Propanoyl-CoA. (S)-Methylmalonate semialdehyde + CoA + NAD+ <=> Propanoyl-CoA + CO2 + NADH + H+ (R00935, EC 1.2.1.27). Catalysed by malonate-semialdehyde dehydrogenase (acetylating) / methylmalonate-semialdehyde dehydrogenase: mmsA.
Succinate <=> Succinyl-CoA. ATP + Succinate + CoA <=> ADP + Orthophosphate + Succinyl-CoA (R00405, EC 6.2.1.5). Catalysed by succinyl-CoA synthetase alpha subunit: DBV39_03150; succinyl-CoA synthetase beta subunit: DBV39_03145.
(S)-Lactate <=> Lactoyl-CoA. Lactoyl-CoA + Propanoate <=> (S)-Lactate + Propanoyl-CoA (R01449, EC 2.8.3.1). Catalysed by propionate CoA-transferase: DBV39_12385.

Name of this pathway: Propanoate metabolism - Orrella marina
KEGG pathway boz00640
Class: Metabolism > Carbohydrate metabolism
